Pathway: Antigen processing and presentation - Delphinapterus leucas (beluga whale)
KEGG pathway dle04612
Organism: Delphinapterus leucas (beluga whale) (Eukaryotes > Animals > Mammals > Artiodactyla)
The steps and any description are KEGG's general ones. This genome's genes are matched to them by orthology.
Class: Organismal Systems > Immune system

[Interactions and regulation (reference wiring, genes placed by orthology)]
IFNG activates PSME1 group (PSME1, PSME2, PSME3, 111166275 [PSME3]).
TNF activates PSME1 group.
TAPBP binds 111166690 [MHC1]/111170644 [MHC1]/111171394 [MHC1] and TAP1/TAP2.
111166690 [MHC1]/111170644 [MHC1]/111171394 [MHC1] changes state to 111166690 [MHC1]/111170644 [MHC1]/111171394 [MHC1].
111166690 [MHC1]/111170644 [MHC1]/111171394 [MHC1] activates 111171298 [TRAV] and KLRD1/111176758 [KLRC1].
CD8A/CD8B binds 111166690 [MHC1]/111170644 [MHC1]/111171394 [MHC1].
LGMN activates CD74.
CD74 changes state to CD74.
CTSB group (CTSB, CTSL, CTSS, 111166812 [CTSL]) activates CD74.
111178664 [MHC2] group (111178664 [MHC2], 111178666 [MHC2], 111178668 [MHC2], 111178925 [MHC2], 111178927 [MHC2], 111178928 [MHC2], 111178929 [MHC2], 111178931 [MHC2], 115801463 [MHC2], 115804208 [MHC2]) activates CD74.
CD4 binds 111178664 [MHC2] group.
111178664 [MHC2] group activates 111171298 [TRAV].
CIITA activates RFX5/RFXANK/RFXAP, CREB1 and NFYA/NFYB/NFYC.
111178664 [MHC2] group changes state to 111178664 [MHC2] group.

[Genes]
CTSB (111185365): cathepsin B isoform X1 [K01363; EC 3.4.22.1]
111166812: cathepsin L1 isoform X1 [K01365; EC 3.4.22.15]
CTSL (111166814): cathepsin L1 [K01365; EC 3.4.22.15]
CTSS (111169766): cathepsin S [K01368; EC 3.4.22.27]
LGMN (111176145): legumain [K01369; EC 3.4.22.34]
TNF (111170657): tumor necrosis factor [K03156]
HSPA8 (111167407): heat shock cognate 71 kDa protein [K03283]
HSPA6 (111170417): LOW QUALITY PROTEIN: heat shock 70 kDa protein 6 [K03283]
111170662: heat shock 70 kDa protein 1B [K03283]
111170663: heat shock 70 kDa protein 1B [K03283]
111170664: heat shock 70 kDa protein 1-like [K03283]
HSP90AA1 (111176062): heat shock protein HSP 90-alpha [K04079]
HSP90AB1 (111178871): heat shock protein HSP 90-beta [K04079]
IFNG (111173770): interferon gamma [K04687]
TAP1 (111178660): antigen peptide transporter 1 isoform X1 [K05653; EC 7.4.2.14]
TAP2 (111178659): antigen peptide transporter 2 isoform X1 [K05654; EC 7.4.2.14]
CREB1 (111171769): cyclic AMP-responsive element-binding protein 1 isoform X1 [K05870]
CD4 (111176687): T-cell surface glycoprotein CD4 [K06454]
CD8A (111165407): T-cell surface glycoprotein CD8 alpha chain isoform X1 [K06458]
CD8B (111165417): T-cell surface glycoprotein CD8 beta chain [K06459]
CD74 (111183094): HLA class II histocompatibility antigen gamma chain isoform X1 [K06505]
KLRD1 (111176759): natural killer cells antigen CD94 isoform X1 [K06516]
111176758: NKG2-A/NKG2-B type II integral membrane protein-like isoform X1 [K06541]
PSME1 (111164188): proteasome activator subunit 1 (PA28 alpha) [K06696]
PSME2 (111164117): proteasome activator subunit 2 (PA28 beta) [K06697]
111166275: proteasome activator complex subunit 3-like [K06698]
PSME3 (111166421): proteasome activator complex subunit 3 [K06698]
111166690: H-2 class I histocompatibility antigen, Q10 alpha chain-like isoform X1 [K06751]
111170644: BOLA class I histocompatibility antigen, alpha chain BL3-7-like isoform X1 [K06751]
111171394: BOLA class I histocompatibility antigen, alpha chain BL3-7-like [K06751]
111178664: HLA class II histocompatibility antigen, DM beta chain isoform X1 [K06752]
111178666: HLA class II histocompatibility antigen, DM alpha chain isoform X1 [K06752]
111178668: HLA class II histocompatibility antigen, DO alpha chain-like [K06752]
111178925: boLa class II histocompatibility antigen, DQB*0101 beta chain isoform X2 [K06752]
111178927: HLA class II histocompatibility antigen, DQ alpha 2 chain [K06752]
111178928: DLA class II histocompatibility antigen, DR-1 beta chain [K06752]
111178929: HLA class II histocompatibility antigen, DRB1-4 beta chain isoform X1 [K06752]
111178931: HLA class II histocompatibility antigen, DR alpha chain [K06752]
115801463: HLA class II histocompatibility antigen, DO beta chain [K06752]
115804208: LOW QUALITY PROTEIN: HLA class II histocompatibility antigen, DRB1-4 beta chain-like [K06752]
CANX (111169263): calnexin [K08054]
111171351: beta-2-microglobulin-like [K08055]
111181647: beta-2-microglobulin-like [K08055]
111181648: beta-2-microglobulin-like [K08055]
111184277: beta-2-microglobulin [K08055]
PDIA3 (111181668): protein disulfide-isomerase A3 [K08056; EC 5.3.4.1]
CALR (111166685): calreticulin [K08057]
111175474: calreticulin [K08057]
TAPBP (111178682): tapasin isoform X1 [K08058]
IFI30 (111166682): interferon, gamma-inducible protein 30 [K08059]
CIITA (111163553): MHC class II transactivator isoform X1 [K08060; EC 2.7.11.1]
RFX5 (111169773): DNA-binding protein RFX5 isoform X1 [K08061]
RFXANK (111166539): DNA-binding protein RFXANK isoform X1 [K08062]
RFXAP (111175071): regulatory factor X-associated protein [K08063]
NFYA (111178791): nuclear transcription factor Y subunit alpha isoform X1 [K08064]
NFYB (111187851): nuclear transcription factor Y subunit beta isoform X1 [K08065]
NFYC (111175653): nuclear transcription factor Y subunit gamma isoform X1 [K08066]
HSPA4 (111182434): heat shock 70kDa protein 4 [K09489]
HSPA5 (111177217): endoplasmic reticulum chaperone BiP [K09490; EC 5.6.1.10]
111171298: T cell receptor alpha chain V region [K10784]
HSPA2 (111173069): heat shock-related 70 kDa protein 2 [K26598]
TAPBPL (111176663): tapasin-related protein [K28445]
